Organism: Linum usitatissimum
Source: PlantRegMap (part 4 of 5)
Method: promoter scan with the factor's binding motif, no further support

Genes with the motif in their promoter, continued:
Lus10026654.g, Lus10026667.g, Lus10026678.g, Lus10026679.g, Lus10026693.g, Lus10026695.g, Lus10026704.g, Lus10026706.g, Lus10026708.g, Lus10026717.g, Lus10026718.g, Lus10026719.g, Lus10026720.g, Lus10026721.g, Lus10026724.g, Lus10026725.g, Lus10026726.g, Lus10026730.g, Lus10026731.g, Lus10026738.g, Lus10026740.g, Lus10026744.g, Lus10026751.g, Lus10026753.g, Lus10026759.g,
Lus10026760.g, Lus10026761.g, Lus10026770.g, Lus10026782.g, Lus10026787.g, Lus10026792.g, Lus10026796.g, Lus10026803.g, Lus10026805.g, Lus10026809.g, Lus10026817.g, Lus10026829.g, Lus10026838.g, Lus10026839.g, Lus10026841.g, Lus10026842.g, Lus10026845.g, Lus10026847.g, Lus10026850.g, Lus10026854.g, Lus10026856.g, Lus10026860.g, Lus10026862.g, Lus10026863.g, Lus10026865.g,
Lus10026869.g, Lus10026870.g, Lus10026878.g, Lus10026879.g, Lus10026889.g, Lus10026892.g, Lus10026893.g, Lus10026894.g, Lus10026896.g, Lus10026903.g, Lus10026911.g, Lus10026922.g, Lus10026923.g, Lus10026924.g, Lus10026939.g, Lus10026946.g, Lus10026947.g, Lus10026948.g, Lus10026949.g, Lus10026951.g, Lus10026952.g, Lus10026967.g, Lus10026979.g, Lus10026982.g, Lus10026985.g,
Lus10026988.g, Lus10026989.g, Lus10026991.g, Lus10026995.g, Lus10026996.g, Lus10026997.g, Lus10026998.g, Lus10027001.g, Lus10027014.g, Lus10027016.g, Lus10027021.g, Lus10027027.g, Lus10027032.g, Lus10027033.g, Lus10027035.g, Lus10027046.g, Lus10027047.g, Lus10027058.g, Lus10027067.g, Lus10027071.g, Lus10027075.g, Lus10027085.g, Lus10027086.g, Lus10027090.g, Lus10027093.g,
Lus10027094.g, Lus10027098.g, Lus10027099.g, Lus10027101.g, Lus10027102.g, Lus10027110.g, Lus10027111.g, Lus10027112.g, Lus10027114.g, Lus10027118.g, Lus10027120.g, Lus10027122.g, Lus10027123.g, Lus10027125.g, Lus10027130.g, Lus10027131.g, Lus10027142.g, Lus10027155.g, Lus10027158.g, Lus10027159.g, Lus10027165.g, Lus10027166.g, Lus10027167.g, Lus10027175.g, Lus10027178.g,
Lus10027187.g, Lus10027201.g, Lus10027207.g, Lus10027221.g, Lus10027224.g, Lus10027226.g, Lus10027231.g, Lus10027241.g, Lus10027247.g, Lus10027249.g, Lus10027259.g, Lus10027261.g, Lus10027266.g, Lus10027268.g, Lus10027270.g, Lus10027278.g, Lus10027279.g, Lus10027283.g, Lus10027286.g, Lus10027291.g, Lus10027295.g, Lus10027300.g, Lus10027301.g, Lus10027302.g, Lus10027304.g,
Lus10027305.g, Lus10027306.g, Lus10027308.g, Lus10027310.g, Lus10027313.g, Lus10027323.g, Lus10027327.g, Lus10027330.g, Lus10027338.g, Lus10027340.g, Lus10027343.g, Lus10027347.g, Lus10027350.g, Lus10027355.g, Lus10027358.g, Lus10027360.g, Lus10027361.g, Lus10027363.g, Lus10027368.g, Lus10027378.g, Lus10027385.g, Lus10027386.g, Lus10027388.g, Lus10027393.g, Lus10027394.g,
Lus10027399.g, Lus10027401.g, Lus10027404.g, Lus10027407.g, Lus10027408.g, Lus10027409.g, Lus10027412.g, Lus10027417.g, Lus10027420.g, Lus10027423.g, Lus10027435.g, Lus10027440.g, Lus10027459.g, Lus10027470.g, Lus10027472.g, Lus10027490.g, Lus10027507.g, Lus10027509.g, Lus10027515.g, Lus10027524.g, Lus10027525.g, Lus10027538.g, Lus10027539.g, Lus10027540.g, Lus10027542.g,
Lus10027549.g, Lus10027550.g, Lus10027561.g, Lus10027572.g, Lus10027573.g, Lus10027574.g, Lus10027589.g, Lus10027595.g, Lus10027597.g, Lus10027598.g, Lus10027600.g, Lus10027610.g, Lus10027616.g, Lus10027621.g, Lus10027622.g, Lus10027623.g, Lus10027628.g, Lus10027629.g, Lus10027633.g, Lus10027637.g, Lus10027638.g, Lus10027639.g, Lus10027641.g, Lus10027655.g, Lus10027657.g,
Lus10027659.g, Lus10027662.g, Lus10027663.g, Lus10027670.g, Lus10027671.g, Lus10027672.g, Lus10027673.g, Lus10027677.g, Lus10027678.g, Lus10027680.g, Lus10027681.g, Lus10027683.g, Lus10027686.g, Lus10027692.g, Lus10027695.g, Lus10027700.g, Lus10027709.g, Lus10027717.g, Lus10027718.g, Lus10027724.g, Lus10027728.g, Lus10027737.g, Lus10027747.g, Lus10027751.g, Lus10027753.g,
Lus10027754.g, Lus10027758.g, Lus10027763.g, Lus10027764.g, Lus10027765.g, Lus10027766.g, Lus10027768.g, Lus10027777.g, Lus10027781.g, Lus10027785.g, Lus10027805.g, Lus10027806.g, Lus10027808.g, Lus10027815.g, Lus10027818.g, Lus10027819.g, Lus10027827.g, Lus10027832.g, Lus10027840.g, Lus10027844.g, Lus10027845.g, Lus10027851.g, Lus10027864.g, Lus10027865.g, Lus10027868.g,
Lus10027871.g, Lus10027874.g, Lus10027891.g, Lus10027894.g, Lus10027900.g, Lus10027909.g, Lus10027930.g, Lus10027931.g, Lus10027932.g, Lus10027935.g, Lus10027938.g, Lus10027939.g, Lus10027959.g, Lus10027967.g, Lus10027969.g, Lus10027978.g, Lus10027980.g, Lus10027990.g, Lus10027991.g, Lus10027994.g, Lus10027997.g, Lus10027998.g, Lus10028002.g, Lus10028015.g, Lus10028030.g,
Lus10028034.g, Lus10028038.g, Lus10028050.g, Lus10028056.g, Lus10028058.g, Lus10028061.g, Lus10028062.g, Lus10028065.g, Lus10028067.g, Lus10028071.g, Lus10028072.g, Lus10028083.g, Lus10028094.g, Lus10028097.g, Lus10028101.g, Lus10028104.g, Lus10028118.g, Lus10028119.g, Lus10028122.g, Lus10028129.g, Lus10028134.g, Lus10028135.g, Lus10028139.g, Lus10028143.g, Lus10028144.g,
Lus10028146.g, Lus10028150.g, Lus10028151.g, Lus10028157.g, Lus10028158.g, Lus10028161.g, Lus10028166.g, Lus10028168.g, Lus10028173.g, Lus10028178.g, Lus10028179.g, Lus10028181.g, Lus10028189.g, Lus10028190.g, Lus10028209.g, Lus10028214.g, Lus10028222.g, Lus10028223.g, Lus10028224.g, Lus10028226.g, Lus10028227.g, Lus10028232.g, Lus10028234.g, Lus10028240.g, Lus10028241.g,
Lus10028242.g, Lus10028244.g, Lus10028249.g, Lus10028250.g, Lus10028251.g, Lus10028255.g, Lus10028257.g, Lus10028260.g, Lus10028261.g, Lus10028263.g, Lus10028267.g, Lus10028270.g, Lus10028275.g, Lus10028278.g, Lus10028280.g, Lus10028282.g, Lus10028283.g, Lus10028287.g, Lus10028292.g, Lus10028298.g, Lus10028301.g, Lus10028303.g, Lus10028317.g, Lus10028322.g, Lus10028333.g,
Lus10028341.g, Lus10028342.g, Lus10028343.g, Lus10028344.g, Lus10028345.g, Lus10028348.g, Lus10028354.g, Lus10028359.g, Lus10028360.g, Lus10028362.g, Lus10028364.g, Lus10028365.g, Lus10028373.g, Lus10028375.g, Lus10028383.g, Lus10028386.g, Lus10028388.g, Lus10028390.g, Lus10028391.g, Lus10028392.g, Lus10028393.g, Lus10028400.g, Lus10028404.g, Lus10028406.g, Lus10028408.g,
Lus10028417.g, Lus10028418.g, Lus10028419.g, Lus10028421.g, Lus10028422.g, Lus10028428.g, Lus10028429.g, Lus10028430.g, Lus10028431.g, Lus10028433.g, Lus10028434.g, Lus10028447.g, Lus10028449.g, Lus10028451.g, Lus10028453.g, Lus10028458.g, Lus10028459.g, Lus10028467.g, Lus10028481.g, Lus10028484.g, Lus10028485.g, Lus10028487.g, Lus10028496.g, Lus10028511.g, Lus10028513.g,
Lus10028516.g, Lus10028524.g, Lus10028540.g, Lus10028541.g, Lus10028543.g, Lus10028546.g, Lus10028547.g, Lus10028566.g, Lus10028567.g, Lus10028578.g, Lus10028582.g, Lus10028591.g, Lus10028592.g, Lus10028600.g, Lus10028602.g, Lus10028604.g, Lus10028612.g, Lus10028614.g, Lus10028618.g, Lus10028627.g, Lus10028631.g, Lus10028632.g, Lus10028634.g, Lus10028645.g, Lus10028659.g,
Lus10028661.g, Lus10028669.g, Lus10028678.g, Lus10028688.g, Lus10028692.g, Lus10028699.g, Lus10028708.g, Lus10028709.g, Lus10028716.g, Lus10028725.g, Lus10028727.g, Lus10028731.g, Lus10028732.g, Lus10028736.g, Lus10028737.g, Lus10028739.g, Lus10028742.g, Lus10028745.g, Lus10028746.g, Lus10028752.g, Lus10028753.g, Lus10028754.g, Lus10028762.g, Lus10028768.g, Lus10028770.g,
Lus10028772.g, Lus10028776.g, Lus10028777.g, Lus10028779.g, Lus10028783.g, Lus10028784.g, Lus10028786.g, Lus10028790.g, Lus10028792.g, Lus10028796.g, Lus10028805.g, Lus10028812.g, Lus10028834.g, Lus10028838.g, Lus10028840.g, Lus10028841.g, Lus10028848.g, Lus10028849.g, Lus10028855.g, Lus10028856.g, Lus10028861.g, Lus10028864.g, Lus10028866.g, Lus10028873.g, Lus10028876.g,
Lus10028878.g, Lus10028879.g, Lus10028880.g, Lus10028886.g, Lus10028892.g, Lus10028893.g, Lus10028898.g, Lus10028900.g, Lus10028902.g, Lus10028903.g, Lus10028909.g, Lus10028911.g, Lus10028917.g, Lus10028918.g, Lus10028921.g, Lus10028925.g, Lus10028927.g, Lus10028929.g, Lus10028934.g, Lus10028937.g, Lus10028949.g, Lus10028952.g, Lus10028955.g, Lus10028963.g, Lus10028968.g,
Lus10028972.g, Lus10028974.g, Lus10028975.g, Lus10028976.g, Lus10028986.g, Lus10028992.g, Lus10028993.g, Lus10028994.g, Lus10028998.g, Lus10029000.g, Lus10029017.g, Lus10029018.g, Lus10029021.g, Lus10029030.g, Lus10029039.g, Lus10029040.g, Lus10029043.g, Lus10029045.g, Lus10029049.g, Lus10029055.g, Lus10029058.g, Lus10029062.g, Lus10029063.g, Lus10029067.g, Lus10029071.g,
Lus10029076.g, Lus10029115.g, Lus10029116.g, Lus10029122.g, Lus10029131.g, Lus10029132.g, Lus10029134.g, Lus10029140.g, Lus10029146.g, Lus10029147.g, Lus10029150.g, Lus10029156.g, Lus10029158.g, Lus10029160.g, Lus10029166.g, Lus10029172.g, Lus10029176.g, Lus10029191.g, Lus10029192.g, Lus10029193.g, Lus10029202.g, Lus10029205.g, Lus10029211.g, Lus10029212.g, Lus10029213.g,
Lus10029215.g, Lus10029219.g, Lus10029227.g, Lus10029229.g, Lus10029237.g, Lus10029238.g, Lus10029249.g, Lus10029252.g, Lus10029256.g, Lus10029258.g, Lus10029259.g, Lus10029263.g, Lus10029264.g, Lus10029266.g, Lus10029270.g, Lus10029275.g, Lus10029288.g, Lus10029289.g, Lus10029292.g, Lus10029293.g, Lus10029296.g, Lus10029304.g, Lus10029307.g, Lus10029314.g, Lus10029327.g,
Lus10029330.g, Lus10029338.g, Lus10029339.g, Lus10029348.g, Lus10029350.g, Lus10029351.g, Lus10029353.g, Lus10029354.g, Lus10029364.g, Lus10029389.g, Lus10029406.g, Lus10029407.g, Lus10029410.g, Lus10029413.g, Lus10029415.g, Lus10029416.g, Lus10029418.g, Lus10029422.g, Lus10029423.g, Lus10029425.g, Lus10029431.g, Lus10029438.g, Lus10029446.g, Lus10029447.g, Lus10029454.g,
Lus10029457.g, Lus10029458.g, Lus10029465.g, Lus10029476.g, Lus10029479.g, Lus10029481.g, Lus10029484.g, Lus10029487.g, Lus10029489.g, Lus10029495.g, Lus10029501.g, Lus10029504.g, Lus10029506.g, Lus10029511.g, Lus10029514.g, Lus10029518.g, Lus10029521.g, Lus10029522.g, Lus10029523.g, Lus10029525.g, Lus10029531.g, Lus10029538.g, Lus10029540.g, Lus10029541.g, Lus10029543.g,
Lus10029556.g, Lus10029559.g, Lus10029561.g, Lus10029562.g, Lus10029570.g, Lus10029575.g, Lus10029578.g, Lus10029583.g, Lus10029587.g, Lus10029588.g, Lus10029589.g, Lus10029592.g, Lus10029593.g, Lus10029598.g, Lus10029601.g, Lus10029604.g, Lus10029605.g, Lus10029612.g, Lus10029620.g, Lus10029622.g, Lus10029623.g, Lus10029624.g, Lus10029629.g, Lus10029630.g, Lus10029632.g,
Lus10029633.g, Lus10029634.g, Lus10029638.g, Lus10029639.g, Lus10029654.g, Lus10029661.g, Lus10029663.g, Lus10029664.g, Lus10029666.g, Lus10029667.g, Lus10029675.g, Lus10029678.g, Lus10029683.g, Lus10029694.g, Lus10029695.g, Lus10029697.g, Lus10029703.g, Lus10029707.g, Lus10029709.g, Lus10029710.g, Lus10029713.g, Lus10029719.g, Lus10029724.g, Lus10029729.g, Lus10029730.g,
Lus10029733.g, Lus10029743.g, Lus10029744.g, Lus10029752.g, Lus10029755.g, Lus10029761.g, Lus10029764.g, Lus10029766.g, Lus10029769.g, Lus10029770.g, Lus10029771.g, Lus10029772.g, Lus10029773.g, Lus10029782.g, Lus10029783.g, Lus10029796.g, Lus10029809.g, Lus10029810.g, Lus10029819.g, Lus10029821.g, Lus10029827.g, Lus10029831.g, Lus10029855.g, Lus10029857.g, Lus10029859.g,
Lus10029862.g, Lus10029863.g, Lus10029865.g, Lus10029872.g, Lus10029873.g, Lus10029882.g, Lus10029886.g, Lus10029889.g, Lus10029890.g, Lus10029896.g, Lus10029904.g, Lus10029906.g, Lus10029912.g, Lus10029917.g, Lus10029919.g, Lus10029922.g, Lus10029924.g, Lus10029936.g, Lus10029947.g, Lus10029954.g, Lus10029969.g, Lus10029975.g, Lus10029976.g, Lus10029979.g, Lus10029983.g,
Lus10029984.g, Lus10029987.g, Lus10029988.g, Lus10029990.g, Lus10029993.g, Lus10029995.g, Lus10030002.g, Lus10030003.g, Lus10030008.g, Lus10030010.g, Lus10030013.g, Lus10030014.g, Lus10030019.g, Lus10030023.g, Lus10030024.g, Lus10030028.g, Lus10030032.g, Lus10030038.g, Lus10030039.g, Lus10030040.g, Lus10030042.g, Lus10030064.g, Lus10030070.g, Lus10030072.g, Lus10030075.g,
Lus10030078.g, Lus10030084.g, Lus10030088.g, Lus10030095.g, Lus10030096.g, Lus10030097.g, Lus10030098.g, Lus10030102.g, Lus10030109.g, Lus10030111.g, Lus10030113.g, Lus10030115.g, Lus10030117.g, Lus10030119.g, Lus10030131.g, Lus10030134.g, Lus10030136.g, Lus10030141.g, Lus10030158.g, Lus10030159.g, Lus10030170.g, Lus10030171.g, Lus10030176.g, Lus10030181.g, Lus10030182.g,
Lus10030184.g, Lus10030186.g, Lus10030187.g, Lus10030197.g, Lus10030205.g, Lus10030209.g, Lus10030211.g, Lus10030213.g, Lus10030215.g, Lus10030217.g, Lus10030219.g, Lus10030220.g, Lus10030230.g, Lus10030232.g, Lus10030241.g, Lus10030243.g, Lus10030244.g, Lus10030245.g, Lus10030246.g, Lus10030247.g, Lus10030251.g, Lus10030253.g, Lus10030259.g, Lus10030262.g, Lus10030268.g,
Lus10030274.g, Lus10030281.g, Lus10030283.g, Lus10030285.g, Lus10030294.g, Lus10030298.g, Lus10030301.g, Lus10030305.g, Lus10030312.g, Lus10030319.g, Lus10030322.g, Lus10030327.g, Lus10030334.g, Lus10030336.g, Lus10030340.g, Lus10030347.g, Lus10030348.g, Lus10030352.g, Lus10030354.g, Lus10030355.g, Lus10030359.g, Lus10030360.g, Lus10030370.g, Lus10030377.g, Lus10030381.g,
Lus10030385.g, Lus10030387.g, Lus10030388.g, Lus10030389.g, Lus10030393.g, Lus10030396.g, Lus10030404.g, Lus10030406.g, Lus10030411.g, Lus10030414.g, Lus10030421.g, Lus10030426.g, Lus10030429.g, Lus10030437.g, Lus10030440.g, Lus10030444.g, Lus10030454.g, Lus10030455.g, Lus10030456.g, Lus10030459.g, Lus10030472.g, Lus10030481.g, Lus10030485.g, Lus10030494.g, Lus10030496.g,
Lus10030500.g, Lus10030504.g, Lus10030508.g, Lus10030510.g, Lus10030511.g, Lus10030512.g, Lus10030517.g, Lus10030526.g, Lus10030529.g, Lus10030546.g, Lus10030552.g, Lus10030553.g, Lus10030554.g, Lus10030566.g, Lus10030567.g, Lus10030582.g, Lus10030584.g, Lus10030585.g, Lus10030586.g, Lus10030591.g, Lus10030594.g, Lus10030609.g, Lus10030610.g, Lus10030613.g, Lus10030614.g,
Lus10030615.g, Lus10030618.g, Lus10030625.g, Lus10030631.g, Lus10030637.g, Lus10030638.g, Lus10030643.g, Lus10030644.g, Lus10030656.g, Lus10030657.g, Lus10030658.g, Lus10030664.g, Lus10030665.g, Lus10030666.g, Lus10030667.g, Lus10030668.g, Lus10030670.g, Lus10030674.g, Lus10030677.g, Lus10030688.g, Lus10030690.g, Lus10030692.g, Lus10030695.g, Lus10030698.g, Lus10030704.g,
Lus10030717.g, Lus10030718.g, Lus10030720.g, Lus10030731.g, Lus10030738.g, Lus10030739.g, Lus10030741.g, Lus10030744.g, Lus10030745.g, Lus10030746.g, Lus10030751.g, Lus10030754.g, Lus10030758.g, Lus10030760.g, Lus10030765.g, Lus10030766.g, Lus10030767.g, Lus10030770.g, Lus10030772.g, Lus10030775.g, Lus10030776.g, Lus10030787.g, Lus10030793.g, Lus10030796.g, Lus10030803.g,
Lus10030807.g, Lus10030808.g, Lus10030809.g, Lus10030810.g, Lus10030811.g, Lus10030813.g, Lus10030815.g, Lus10030816.g, Lus10030822.g, Lus10030829.g, Lus10030831.g, Lus10030832.g, Lus10030833.g, Lus10030837.g, Lus10030850.g, Lus10030858.g, Lus10030864.g, Lus10030873.g, Lus10030880.g, Lus10030888.g, Lus10030893.g, Lus10030898.g, Lus10030900.g, Lus10030905.g, Lus10030907.g,
Lus10030923.g, Lus10030931.g, Lus10030937.g, Lus10030945.g, Lus10030950.g, Lus10030951.g, Lus10030953.g, Lus10030954.g, Lus10030956.g, Lus10030958.g, Lus10030962.g, Lus10030966.g, Lus10030968.g, Lus10030969.g, Lus10030971.g, Lus10030982.g, Lus10030986.g, Lus10030989.g, Lus10030994.g, Lus10030996.g, Lus10030999.g, Lus10031010.g, Lus10031012.g, Lus10031014.g, Lus10031017.g,
Lus10031020.g, Lus10031022.g, Lus10031023.g, Lus10031024.g, Lus10031025.g, Lus10031032.g, Lus10031046.g, Lus10031053.g, Lus10031055.g, Lus10031056.g, Lus10031057.g, Lus10031062.g, Lus10031076.g, Lus10031099.g, Lus10031102.g, Lus10031106.g, Lus10031108.g, Lus10031109.g, Lus10031121.g, Lus10031128.g, Lus10031129.g, Lus10031130.g, Lus10031140.g, Lus10031150.g, Lus10031161.g,
Lus10031163.g, Lus10031165.g, Lus10031168.g, Lus10031191.g, Lus10031218.g, Lus10031232.g, Lus10031245.g, Lus10031253.g, Lus10031260.g, Lus10031263.g, Lus10031267.g, Lus10031268.g, Lus10031269.g, Lus10031271.g, Lus10031273.g, Lus10031275.g, Lus10031276.g, Lus10031278.g, Lus10031279.g, Lus10031283.g, Lus10031287.g, Lus10031301.g, Lus10031313.g, Lus10031314.g, Lus10031321.g,
Lus10031322.g, Lus10031323.g, Lus10031332.g, Lus10031333.g, Lus10031337.g, Lus10031339.g, Lus10031340.g, Lus10031354.g, Lus10031358.g, Lus10031372.g, Lus10031383.g, Lus10031396.g, Lus10031398.g, Lus10031405.g, Lus10031406.g, Lus10031408.g, Lus10031409.g, Lus10031411.g, Lus10031417.g, Lus10031418.g, Lus10031422.g, Lus10031425.g, Lus10031434.g, Lus10031466.g, Lus10031467.g,
Lus10031473.g, Lus10031475.g, Lus10031477.g, Lus10031481.g, Lus10031484.g, Lus10031494.g, Lus10031495.g, Lus10031500.g, Lus10031505.g, Lus10031510.g, Lus10031516.g, Lus10031520.g, Lus10031526.g, Lus10031529.g, Lus10031536.g, Lus10031554.g, Lus10031559.g, Lus10031567.g, Lus10031569.g, Lus10031575.g, Lus10031579.g, Lus10031593.g, Lus10031594.g, Lus10031596.g, Lus10031613.g,
Lus10031614.g, Lus10031615.g, Lus10031619.g, Lus10031631.g, Lus10031644.g, Lus10031657.g, Lus10031660.g, Lus10031667.g, Lus10031671.g, Lus10031672.g, Lus10031675.g, Lus10031678.g, Lus10031679.g, Lus10031683.g, Lus10031684.g, Lus10031685.g, Lus10031687.g, Lus10031689.g, Lus10031703.g, Lus10031704.g, Lus10031708.g, Lus10031729.g, Lus10031734.g, Lus10031739.g, Lus10031740.g,
Lus10031741.g, Lus10031742.g, Lus10031744.g, Lus10031745.g, Lus10031746.g, Lus10031747.g, Lus10031767.g, Lus10031769.g, Lus10031772.g, Lus10031775.g, Lus10031795.g, Lus10031797.g, Lus10031801.g, Lus10031817.g, Lus10031826.g, Lus10031831.g, Lus10031834.g, Lus10031835.g, Lus10031836.g, Lus10031840.g, Lus10031842.g, Lus10031846.g, Lus10031848.g, Lus10031860.g, Lus10031867.g,
Lus10031871.g, Lus10031881.g, Lus10031882.g, Lus10031885.g, Lus10031887.g, Lus10031892.g, Lus10031893.g, Lus10031896.g, Lus10031900.g, Lus10031901.g, Lus10031903.g, Lus10031909.g, Lus10031919.g, Lus10031921.g, Lus10031925.g, Lus10031928.g, Lus10031938.g, Lus10031939.g, Lus10031943.g, Lus10031944.g, Lus10031946.g, Lus10031949.g, Lus10031953.g, Lus10031956.g, Lus10031960.g,
Lus10031965.g, Lus10031970.g, Lus10031982.g, Lus10031983.g, Lus10032003.g, Lus10032006.g, Lus10032007.g, Lus10032021.g, Lus10032022.g, Lus10032030.g, Lus10032038.g, Lus10032047.g, Lus10032049.g, Lus10032050.g, Lus10032051.g, Lus10032054.g, Lus10032055.g, Lus10032056.g, Lus10032057.g, Lus10032062.g, Lus10032063.g, Lus10032066.g, Lus10032070.g, Lus10032075.g, Lus10032076.g,
Lus10032077.g, Lus10032081.g, Lus10032082.g, Lus10032089.g, Lus10032109.g, Lus10032110.g, Lus10032111.g, Lus10032113.g, Lus10032116.g, Lus10032124.g, Lus10032130.g, Lus10032131.g, Lus10032134.g, Lus10032136.g, Lus10032138.g, Lus10032149.g, Lus10032150.g, Lus10032158.g, Lus10032164.g, Lus10032165.g, Lus10032166.g, Lus10032177.g, Lus10032180.g, Lus10032181.g, Lus10032185.g,
Lus10032189.g, Lus10032190.g, Lus10032194.g, Lus10032196.g, Lus10032199.g, Lus10032202.g, Lus10032205.g, Lus10032206.g, Lus10032207.g, Lus10032212.g, Lus10032230.g, Lus10032232.g, Lus10032236.g, Lus10032240.g, Lus10032241.g, Lus10032246.g, Lus10032249.g, Lus10032250.g, Lus10032251.g, Lus10032270.g, Lus10032274.g, Lus10032275.g, Lus10032283.g, Lus10032289.g, Lus10032291.g,
Lus10032293.g, Lus10032298.g, Lus10032299.g, Lus10032300.g, Lus10032303.g, Lus10032323.g, Lus10032328.g, Lus10032339.g, Lus10032340.g, Lus10032351.g, Lus10032353.g, Lus10032354.g, Lus10032355.g, Lus10032356.g, Lus10032358.g, Lus10032364.g, Lus10032367.g, Lus10032370.g, Lus10032372.g, Lus10032374.g, Lus10032375.g, Lus10032377.g, Lus10032378.g, Lus10032380.g, Lus10032389.g,
Lus10032398.g, Lus10032405.g, Lus10032409.g, Lus10032418.g, Lus10032428.g, Lus10032439.g, Lus10032449.g, Lus10032452.g, Lus10032458.g, Lus10032466.g, Lus10032467.g, Lus10032469.g, Lus10032480.g, Lus10032482.g, Lus10032486.g, Lus10032497.g, Lus10032500.g, Lus10032505.g, Lus10032507.g, Lus10032508.g, Lus10032514.g, Lus10032517.g, Lus10032527.g, Lus10032528.g, Lus10032530.g,
Lus10032533.g, Lus10032536.g, Lus10032537.g, Lus10032540.g, Lus10032542.g, Lus10032546.g, Lus10032553.g, Lus10032557.g, Lus10032560.g, Lus10032563.g, Lus10032566.g, Lus10032567.g, Lus10032581.g, Lus10032589.g, Lus10032592.g, Lus10032593.g, Lus10032597.g, Lus10032600.g, Lus10032601.g, Lus10032611.g, Lus10032613.g, Lus10032614.g, Lus10032615.g, Lus10032620.g, Lus10032623.g,
Lus10032626.g, Lus10032628.g, Lus10032630.g, Lus10032643.g, Lus10032647.g, Lus10032649.g, Lus10032651.g, Lus10032657.g, Lus10032662.g, Lus10032669.g, Lus10032670.g, Lus10032672.g, Lus10032674.g, Lus10032677.g, Lus10032687.g, Lus10032692.g, Lus10032694.g, Lus10032698.g, Lus10032703.g, Lus10032712.g, Lus10032713.g, Lus10032716.g, Lus10032719.g, Lus10032720.g, Lus10032725.g,
Lus10032728.g, Lus10032745.g, Lus10032746.g, Lus10032749.g, Lus10032751.g, Lus10032758.g, Lus10032762.g, Lus10032763.g, Lus10032765.g, Lus10032766.g, Lus10032768.g, Lus10032769.g, Lus10032780.g, Lus10032797.g, Lus10032807.g, Lus10032808.g, Lus10032820.g, Lus10032822.g, Lus10032839.g, Lus10032840.g, Lus10032842.g, Lus10032847.g, Lus10032862.g, Lus10032866.g, Lus10032870.g,
Lus10032871.g, Lus10032872.g, Lus10032881.g, Lus10032893.g, Lus10032897.g, Lus10032900.g, Lus10032906.g, Lus10032912.g, Lus10032916.g, Lus10032919.g, Lus10032923.g, Lus10032924.g, Lus10032925.g, Lus10032931.g, Lus10032932.g, Lus10032939.g, Lus10032940.g, Lus10032941.g, Lus10032942.g, Lus10032949.g, Lus10032951.g, Lus10032954.g, Lus10032959.g, Lus10032978.g, Lus10032984.g,
Lus10032990.g, Lus10032995.g, Lus10032996.g, Lus10032998.g, Lus10033003.g, Lus10033017.g, Lus10033021.g, Lus10033022.g, Lus10033028.g, Lus10033037.g, Lus10033040.g, Lus10033041.g, Lus10033046.g, Lus10033049.g, Lus10033052.g, Lus10033058.g, Lus10033060.g, Lus10033066.g, Lus10033068.g, Lus10033080.g, Lus10033087.g, Lus10033088.g, Lus10033095.g, Lus10033097.g, Lus10033098.g,
Lus10033099.g, Lus10033103.g, Lus10033104.g, Lus10033108.g, Lus10033118.g, Lus10033119.g, Lus10033120.g, Lus10033122.g, Lus10033128.g, Lus10033129.g, Lus10033131.g, Lus10033132.g, Lus10033134.g, Lus10033140.g, Lus10033142.g, Lus10033144.g, Lus10033148.g, Lus10033149.g, Lus10033151.g, Lus10033158.g, Lus10033159.g, Lus10033164.g, Lus10033166.g, Lus10033168.g, Lus10033177.g,
Lus10033179.g, Lus10033181.g, Lus10033182.g, Lus10033185.g, Lus10033186.g, Lus10033187.g, Lus10033192.g, Lus10033198.g, Lus10033200.g, Lus10033205.g, Lus10033209.g, Lus10033215.g, Lus10033218.g, Lus10033219.g, Lus10033221.g, Lus10033222.g, Lus10033225.g, Lus10033228.g, Lus10033230.g, Lus10033234.g, Lus10033237.g, Lus10033238.g, Lus10033242.g, Lus10033246.g, Lus10033247.g,
Lus10033248.g, Lus10033252.g, Lus10033254.g, Lus10033255.g, Lus10033269.g, Lus10033272.g, Lus10033278.g, Lus10033279.g, Lus10033281.g, Lus10033282.g, Lus10033288.g, Lus10033291.g, Lus10033292.g, Lus10033301.g, Lus10033305.g, Lus10033308.g, Lus10033309.g, Lus10033312.g, Lus10033316.g, Lus10033318.g, Lus10033320.g, Lus10033322.g, Lus10033323.g, Lus10033326.g, Lus10033332.g,
Lus10033342.g, Lus10033343.g, Lus10033344.g, Lus10033345.g, Lus10033354.g, Lus10033356.g, Lus10033357.g, Lus10033361.g, Lus10033365.g, Lus10033369.g, Lus10033379.g, Lus10033380.g, Lus10033383.g, Lus10033389.g, Lus10033393.g, Lus10033394.g, Lus10033396.g, Lus10033398.g, Lus10033406.g, Lus10033407.g, Lus10033408.g, Lus10033410.g, Lus10033411.g, Lus10033417.g, Lus10033421.g,
Lus10033422.g, Lus10033424.g, Lus10033426.g, Lus10033428.g, Lus10033431.g, Lus10033433.g, Lus10033434.g, Lus10033437.g, Lus10033441.g, Lus10033456.g, Lus10033458.g, Lus10033463.g, Lus10033465.g, Lus10033467.g, Lus10033470.g, Lus10033473.g, Lus10033492.g, Lus10033494.g, Lus10033495.g, Lus10033496.g, Lus10033501.g, Lus10033502.g, Lus10033503.g, Lus10033513.g, Lus10033524.g,
Lus10033527.g, Lus10033533.g, Lus10033535.g, Lus10033536.g, Lus10033542.g, Lus10033546.g, Lus10033550.g, Lus10033555.g, Lus10033561.g, Lus10033564.g, Lus10033567.g, Lus10033569.g, Lus10033575.g, Lus10033580.g, Lus10033583.g, Lus10033585.g, Lus10033588.g, Lus10033593.g, Lus10033599.g, Lus10033600.g, Lus10033602.g, Lus10033607.g, Lus10033609.g, Lus10033610.g, Lus10033662.g,
Lus10033670.g, Lus10033672.g, Lus10033680.g, Lus10033689.g, Lus10033707.g, Lus10033708.g, Lus10033711.g, Lus10033712.g, Lus10033715.g, Lus10033717.g, Lus10033724.g, Lus10033735.g, Lus10033736.g, Lus10033742.g, Lus10033743.g, Lus10033746.g, Lus10033749.g, Lus10033751.g, Lus10033756.g, Lus10033758.g, Lus10033762.g, Lus10033765.g, Lus10033772.g, Lus10033773.g, Lus10033783.g,
Lus10033786.g, Lus10033788.g, Lus10033792.g, Lus10033796.g, Lus10033798.g, Lus10033802.g, Lus10033805.g, Lus10033808.g, Lus10033814.g, Lus10033817.g, Lus10033819.g, Lus10033820.g, Lus10033828.g, Lus10033836.g, Lus10033839.g, Lus10033840.g, Lus10033848.g, Lus10033850.g, Lus10033857.g, Lus10033860.g, Lus10033861.g, Lus10033862.g, Lus10033863.g, Lus10033867.g, Lus10033874.g,
Lus10033889.g, Lus10033894.g, Lus10033895.g, Lus10033903.g, Lus10033911.g, Lus10033912.g, Lus10033913.g, Lus10033914.g, Lus10033915.g, Lus10033916.g, Lus10033919.g, Lus10033924.g, Lus10033926.g, Lus10033935.g, Lus10033936.g, Lus10033938.g, Lus10033941.g, Lus10033943.g, Lus10033946.g, Lus10033950.g, Lus10033955.g, Lus10033957.g, Lus10033959.g, Lus10033960.g, Lus10033962.g,
Lus10033963.g, Lus10033967.g, Lus10033969.g, Lus10033976.g, Lus10033985.g, Lus10033986.g, Lus10033988.g, Lus10033999.g, Lus10034000.g, Lus10034001.g, Lus10034002.g, Lus10034005.g, Lus10034007.g, Lus10034009.g, Lus10034012.g, Lus10034014.g, Lus10034016.g, Lus10034017.g, Lus10034020.g, Lus10034024.g, Lus10034028.g, Lus10034029.g, Lus10034039.g, Lus10034040.g, Lus10034044.g,
Lus10034049.g, Lus10034054.g, Lus10034056.g, Lus10034064.g, Lus10034068.g, Lus10034072.g, Lus10034085.g, Lus10034087.g, Lus10034101.g, Lus10034108.g, Lus10034114.g, Lus10034116.g, Lus10034117.g, Lus10034119.g, Lus10034131.g, Lus10034132.g, Lus10034135.g, Lus10034147.g, Lus10034151.g, Lus10034152.g, Lus10034156.g, Lus10034157.g, Lus10034160.g, Lus10034163.g, Lus10034170.g,
Lus10034177.g, Lus10034188.g, Lus10034194.g, Lus10034195.g, Lus10034199.g, Lus10034201.g, Lus10034202.g, Lus10034208.g, Lus10034211.g, Lus10034214.g, Lus10034219.g, Lus10034221.g, Lus10034222.g, Lus10034224.g, Lus10034225.g, Lus10034232.g, Lus10034236.g, Lus10034240.g, Lus10034242.g, Lus10034244.g, Lus10034247.g, Lus10034257.g, Lus10034260.g, Lus10034261.g, Lus10034263.g,
Lus10034265.g, Lus10034267.g, Lus10034268.g, Lus10034270.g, Lus10034271.g, Lus10034272.g, Lus10034273.g, Lus10034274.g, Lus10034275.g, Lus10034276.g, Lus10034280.g, Lus10034281.g, Lus10034283.g, Lus10034285.g, Lus10034288.g, Lus10034292.g, Lus10034295.g, Lus10034297.g, Lus10034304.g, Lus10034310.g, Lus10034315.g, Lus10034317.g, Lus10034319.g, Lus10034322.g, Lus10034326.g,
Lus10034329.g, Lus10034331.g, Lus10034335.g, Lus10034336.g, Lus10034337.g, Lus10034344.g, Lus10034346.g, Lus10034350.g, Lus10034356.g, Lus10034358.g, Lus10034368.g, Lus10034370.g, Lus10034371.g, Lus10034373.g, Lus10034374.g, Lus10034377.g, Lus10034381.g, Lus10034384.g, Lus10034385.g, Lus10034387.g, Lus10034388.g, Lus10034409.g, Lus10034413.g, Lus10034421.g, Lus10034425.g,
Lus10034431.g, Lus10034432.g, Lus10034433.g, Lus10034435.g, Lus10034439.g, Lus10034442.g, Lus10034443.g, Lus10034444.g, Lus10034445.g, Lus10034452.g, Lus10034453.g, Lus10034457.g, Lus10034461.g, Lus10034489.g, Lus10034499.g, Lus10034503.g, Lus10034507.g, Lus10034511.g, Lus10034513.g, Lus10034522.g, Lus10034532.g, Lus10034536.g, Lus10034538.g, Lus10034550.g, Lus10034552.g,
Lus10034560.g, Lus10034566.g, Lus10034569.g, Lus10034573.g, Lus10034575.g, Lus10034580.g, Lus10034581.g, Lus10034591.g, Lus10034595.g, Lus10034600.g, Lus10034604.g, Lus10034605.g, Lus10034609.g, Lus10034611.g, Lus10034614.g, Lus10034615.g, Lus10034619.g, Lus10034624.g, Lus10034628.g, Lus10034631.g, Lus10034651.g, Lus10034652.g, Lus10034653.g, Lus10034662.g, Lus10034663.g,
Lus10034665.g, Lus10034667.g, Lus10034681.g, Lus10034705.g, Lus10034708.g, Lus10034725.g, Lus10034727.g, Lus10034736.g, Lus10034740.g, Lus10034742.g, Lus10034744.g, Lus10034752.g, Lus10034754.g, Lus10034755.g, Lus10034762.g, Lus10034775.g, Lus10034778.g, Lus10034779.g, Lus10034782.g, Lus10034787.g, Lus10034789.g, Lus10034811.g, Lus10034815.g, Lus10034818.g, Lus10034821.g,
Lus10034830.g, Lus10034836.g, Lus10034848.g, Lus10034851.g, Lus10034857.g, Lus10034858.g, Lus10034872.g, Lus10034873.g, Lus10034876.g, Lus10034881.g, Lus10034886.g, Lus10034894.g, Lus10034897.g, Lus10034900.g, Lus10034908.g, Lus10034919.g, Lus10034920.g, Lus10034927.g, Lus10034931.g, Lus10034932.g, Lus10034935.g, Lus10034944.g, Lus10034945.g, Lus10034947.g, Lus10034949.g,
Lus10034955.g, Lus10034960.g, Lus10034965.g, Lus10034966.g, Lus10034971.g, Lus10034972.g, Lus10034973.g, Lus10034974.g, Lus10034986.g, Lus10034998.g, Lus10035000.g, Lus10035003.g, Lus10035004.g, Lus10035005.g, Lus10035006.g, Lus10035014.g, Lus10035016.g, Lus10035017.g, Lus10035039.g, Lus10035043.g, Lus10035050.g, Lus10035051.g, Lus10035052.g, Lus10035056.g, Lus10035064.g,
Lus10035072.g, Lus10035073.g, Lus10035077.g, Lus10035082.g, Lus10035083.g, Lus10035084.g, Lus10035092.g, Lus10035093.g, Lus10035094.g, Lus10035096.g, Lus10035099.g, Lus10035100.g, Lus10035103.g, Lus10035104.g, Lus10035110.g, Lus10035115.g, Lus10035117.g, Lus10035118.g, Lus10035119.g, Lus10035120.g, Lus10035126.g, Lus10035138.g, Lus10035142.g, Lus10035144.g, Lus10035147.g,
Lus10035148.g, Lus10035150.g, Lus10035159.g, Lus10035166.g, Lus10035169.g, Lus10035170.g, Lus10035172.g, Lus10035173.g, Lus10035174.g, Lus10035175.g, Lus10035176.g, Lus10035177.g, Lus10035178.g, Lus10035181.g, Lus10035183.g, Lus10035184.g, Lus10035193.g, Lus10035198.g, Lus10035199.g, Lus10035206.g, Lus10035215.g, Lus10035223.g, Lus10035228.g, Lus10035231.g, Lus10035233.g,
Lus10035236.g, Lus10035237.g, Lus10035239.g, Lus10035240.g, Lus10035243.g, Lus10035244.g, Lus10035247.g, Lus10035248.g, Lus10035251.g, Lus10035255.g, Lus10035263.g, Lus10035264.g, Lus10035272.g, Lus10035284.g, Lus10035286.g, Lus10035311.g, Lus10035312.g, Lus10035316.g, Lus10035319.g, Lus10035321.g, Lus10035329.g, Lus10035330.g, Lus10035332.g, Lus10035333.g, Lus10035340.g

Regulon: Lus10023543.g targets
